5-phospho-alpha-D-ribose 1-diphosphate biosynthesis in Thermodesulfobacterium commune DSM 2178

Class: Metabolic intermediate biosynthesis. Proteins placed by automatic annotation (unreviewed entries).

Sub-pathway: 5-phospho-alpha-D-ribose 1-diphosphate from D-ribose 5-phosphate (route I)
Step 1 of 1: ribose-phosphate diphosphokinase (EC 2.7.6.1). Genes: prs (HL41_00730, A0A075WRH4)
  D-ribose 5-phosphate + ATP = 5-phospho-alpha-D-ribose 1-diphosphate + AMP + H(+) [RHEA:15609]
